One subsystem of Gut microbiome atlas model msp_0462, a genome-scale metabolic model of unclassified Ruminococcaceae (metagenomic species pangenome msp_0462): 149 reactions.
The model file names no subsystems; reactions are grouped by the subsystem or pathway that their identifiers have in BiGG, VMH, KEGG or MetaCyc, so a group may be only a fragment of its pathway.

1. t_Cl
   Cl- [boundary] <-> Cl- [cytosol]

2. t_Sulfate
   Sulfate [boundary] <-> Sulfate [cytosol]

3. t_Cu2+
   Cu2+ [boundary] <-> Cu2+ [cytosol]

4. t_Mg
   Mg [boundary] <-> Mg [cytosol]

5. t_Ca2+
   Ca2+ [boundary] <-> Ca2+ [cytosol]

6. t_NH3
   NH3 [boundary] <-> NH3 [cytosol]

7. t_H2O
   H2O [boundary] <-> H2O [cytosol]

8. t_Biomass
   Biomass [boundary] <-> Biomass [cytosol]

9. t_D-Lactate
   D-Lactate [boundary] <-> D-Lactate [cytosol]

10. t_Ethanol
   Ethanol [boundary] <-> Ethanol [cytosol]

11. t_Formate
   Formate [boundary] <-> Formate [cytosol]

12. t_H2
   H2 [boundary] <-> H2 [cytosol]

13. t_Nitrite
   Nitrite [boundary] <-> Nitrite [cytosol]

14. t_Phosphate
   Phosphate [boundary] <-> Phosphate [cytosol]

15. t_Propionate
   Propionate [boundary] <-> Propionate [cytosol]

16. t_O2
   O2 [boundary] <-> O2 [cytosol]

17. t_D-Glucose
   D-Glucose [boundary] <-> D-Glucose [cytosol]

18. t_CO2
   CO2 [boundary] <-> CO2 [cytosol]

19. t_Acetate
   Acetate [boundary] <-> Acetate [cytosol]

20. t_Succinate
   Succinate [boundary] <-> Succinate [cytosol]

21. t_H2S
   H2S [boundary] <-> H2S [cytosol]

22. t_Fe2
   Fe2+ [boundary] <-> Fe2+ [cytosol]

23. t_fe3
   fe3 [boundary] <-> fe3 [cytosol]

24. t_Acetaldehyde
   Acetaldehyde [boundary] <-> Acetaldehyde [cytosol]

25. t_Adenosine
   Adenosine [boundary] <-> Adenosine [cytosol]

26. t_Allantoin
   Allantoin [boundary] <-> Allantoin [cytosol]

27. t_AMP
   AMP [boundary] <-> AMP [cytosol]

28. t_Amylotriose
   Amylotriose [boundary] <-> Amylotriose [cytosol]

29. t_BIOT
   BIOT [boundary] <-> BIOT [cytosol]

30. t_Choline
   Choline [boundary] <-> Choline [cytosol]

31. t_Cytidine
   Cytidine [boundary] <-> Cytidine [cytosol]

32. t_Cytosine
   Cytosine [boundary] <-> Cytosine [cytosol]

33. t_DAlanine
   D-Alanine [boundary] <-> D-Alanine [cytosol]

34. t_Deoxyadenosine
   Deoxyadenosine [boundary] <-> Deoxyadenosine [cytosol]

35. t_Deoxycytidine
   Deoxycytidine [boundary] <-> Deoxycytidine [cytosol]

36. t_Deoxyguanosine
   Deoxyguanosine [boundary] <-> Deoxyguanosine [cytosol]

37. t_Deoxyinosine
   Deoxyinosine [boundary] <-> Deoxyinosine [cytosol]

38. t_Deoxyuridine
   Deoxyuridine [boundary] <-> Deoxyuridine [cytosol]

39. t_DRibose
   D-Ribose [boundary] <-> D-Ribose [cytosol]

40. t_DSerine
   D-Serine [boundary] <-> D-Serine [cytosol]

41. t_Glycerol
   Glycerol [boundary] <-> Glycerol [cytosol]

42. t_GSH
   GSH [boundary] <-> GSH [cytosol]

43. t_Guanine
   Guanine [boundary] <-> Guanine [cytosol]

44. t_H2S2O3
   H2S2O3 [boundary] <-> H2S2O3 [cytosol]

45. t_Heme
   Heme [boundary] <-> Heme [cytosol]

46. t_Homocysteine
   Homocysteine [boundary] <-> Homocysteine [cytosol]

47. t_HYXN
   HYXN [boundary] <-> HYXN [cytosol]

48. t_Inosine
   Inosine [boundary] <-> Inosine [cytosol]

49. t_LACT
   LACT [boundary] <-> LACT [cytosol]

50. t_LAlanine
   L-Alanine [boundary] <-> L-Alanine [cytosol]

51. t_LArginine
   L-Arginine [boundary] <-> L-Arginine [cytosol]

52. t_LAsparagine
   L-Asparagine [boundary] <-> L-Asparagine [cytosol]

53. t_LAspartate
   L-Aspartate [boundary] <-> L-Aspartate [cytosol]

54. t_LCysteine
   L-Cysteine [boundary] <-> L-Cysteine [cytosol]

55. t_LGlutamate
   L-Glutamate [boundary] <-> L-Glutamate [cytosol]

56. t_LGlutamine
   L-Glutamine [boundary] <-> L-Glutamine [cytosol]

57. t_LHistidine
   L-Histidine [boundary] <-> L-Histidine [cytosol]

58. t_LInositol
   L-Inositol [boundary] <-> L-Inositol [cytosol]

59. t_LIsoleucine
   L-Isoleucine [boundary] <-> L-Isoleucine [cytosol]

60. t_LLeucine
   L-Leucine [boundary] <-> L-Leucine [cytosol]

61. t_LLysine
   L-Lysine [boundary] <-> L-Lysine [cytosol]

62. t_LMethionine
   L-Methionine [boundary] <-> L-Methionine [cytosol]

63. t_LPhenylalanine
   L-Phenylalanine [boundary] <-> L-Phenylalanine [cytosol]

64. t_LThreonine
   L-Threonine [boundary] <-> L-Threonine [cytosol]

65. t_LTryptophan
   L-Tryptophan [boundary] <-> L-Tryptophan [cytosol]

66. t_LTyrosine
   L-Tyrosine [boundary] <-> L-Tyrosine [cytosol]

67. t_LValine
   L-Valine [boundary] <-> L-Valine [cytosol]

68. t_Maltose
   Maltose [boundary] <-> Maltose [cytosol]

69. t_Niacin
   Niacin [boundary] <-> Niacin [cytosol]

70. t_Ornithine
   Ornithine [boundary] <-> Ornithine [cytosol]

71. t_PPi
   PPi [boundary] <-> PPi [cytosol]

72. t_Pyridoxol
   Pyridoxol [boundary] <-> Pyridoxol [cytosol]

73. t_XAN
   XAN [boundary] <-> XAN [cytosol]

74. t_1,3Propanediol
   1,3-Propanediol [boundary] <-> 1,3-Propanediol [cytosol]

75. t_5Deoxyadenosine
   5'-Deoxyadenosine [boundary] <-> 5'-Deoxyadenosine [cytosol]

76. t_Acetoacetate
   Acetoacetate [boundary] <-> Acetoacetate [cytosol]

77. t_BET
   BET [boundary] <-> BET [cytosol]

78. t_Calomide
   Calomide [boundary] <-> Calomide [cytosol]

79. t_Cbl
   Cbl [boundary] <-> Cbl [cytosol]

80. t_Citrate
   Citrate [boundary] <-> Citrate [cytosol]

81. t_CysGly
   Cys-Gly [boundary] <-> Cys-Gly [cytosol]

82. t_Glycine
   Glycine [boundary] <-> Glycine [cytosol]

83. t_Glycolaldehyde
   Glycolaldehyde [boundary] <-> Glycolaldehyde [cytosol]

84. t_LProline
   L-Proline [boundary] <-> L-Proline [cytosol]

85. t_Maltohexaose
   Maltohexaose [boundary] <-> Maltohexaose [cytosol]

86. t_Methanol
   Methanol [boundary] <-> Methanol [cytosol]

87. t_NAcetylDglucosamine
   N-Acetyl-D-glucosamine [boundary] <-> N-Acetyl-D-glucosamine [cytosol]

88. t_PM
   PM [boundary] <-> PM [cytosol]

89. t_Putrescine
   Putrescine [boundary] <-> Putrescine [cytosol]

90. t_Pyridoxal
   Pyridoxal [boundary] <-> Pyridoxal [cytosol]

91. t_Riboflavin
   Riboflavin [boundary] <-> Riboflavin [cytosol]

92. t_Sorbitol
   Sorbitol [boundary] <-> Sorbitol [cytosol]

93. t_Spermidine
   Spermidine [boundary] <-> Spermidine [cytosol]

94. t_Sucrose
   Sucrose [boundary] <-> Sucrose [cytosol]

95. t_Taurine
   Taurine [boundary] <-> Taurine [cytosol]

96. t_Thiamin
   Thiamin [boundary] <-> Thiamin [cytosol]

97. t_Thymidine
   Thymidine [boundary] <-> Thymidine [cytosol]

98. t_Tryptamine
   Tryptamine [boundary] <-> Tryptamine [cytosol]

99. t_Tyramine
   Tyramine [boundary] <-> Tyramine [cytosol]

100. t_Uracil
   Uracil [boundary] <-> Uracil [cytosol]

101. t_Uridine
   Uridine [boundary] <-> Uridine [cytosol]

102. t_Mn2+
   Mn2+ [boundary] <-> Mn2+ [cytosol]

103. t_Fumarate
   Fumarate [boundary] <-> Fumarate [cytosol]

104. t_Oxidized glutathione
   Oxidized glutathione [boundary] <-> Oxidized glutathione [cytosol]

105. t_Adenine
   Adenine [boundary] <-> Adenine [cytosol]

106. t_Nicotinamide
   Nicotinamide [boundary] <-> Nicotinamide [cytosol]

107. t_Co2+
   Co2+ [boundary] <-> Co2+ [cytosol]

108. t_D-Glutamate
   D-Glutamate [boundary] <-> D-Glutamate [cytosol]

109. t_Nitrate
   Nitrate [boundary] <-> Nitrate [cytosol]

110. t_Chorismate
   Chorismate [boundary] <-> Chorismate [cytosol]

111. t_Folate
   Folate [boundary] <-> Folate [cytosol]

112. t_Siroheme
   Siroheme [boundary] <-> Siroheme [cytosol]

113. t_Menaquinone 7
   Menaquinone 7 [boundary] <-> Menaquinone 7 [cytosol]

114. NADH dehydrogenase (menaquinone-7 & 4 protons), EC 1.6.5.3
   NADH [cytosol] + 5 H+ [cytosol] + Menaquinone 7 [cytosol] -> NAD [cytosol] + mql7 [cytosol] + 4 H+ [extracellularC]

115. NADH dehydrogenase (Menaquinone 7 & 2 protons)
   NADH [cytosol] + 3 H+ [cytosol] + Menaquinone 7 [cytosol] -> NAD [cytosol] + mql7 [cytosol] + 2 H+ [extracellularC]

116. t_2-Demethylmenaquinone 8
   2-Demethylmenaquinone 8 [boundary] <-> 2-Demethylmenaquinone 8 [cytosol]

117. NADH dehydrogenase (demethylmenaquinone-8 & 3 protons) (periplasm), EC 1.6.5.3
   NADH [cytosol] + 2-Demethylmenaquinone 8 [cytosol] + H+ [extracellularC] -> NAD [cytosol] + 2-Demethylmenaquinol 8 [cytosol]

118. NADH dehydrogenase (demethylmenaquinone-8 & 2.8 protons), EC 1.6.5.3
   NADH [cytosol] + 3.8 H+ [cytosol] + 2-Demethylmenaquinone 8 [cytosol] -> NAD [cytosol] + 2-Demethylmenaquinol 8 [cytosol] + 2.8 H+ [extracellularC]

119. t_Menaquinone 8
   Menaquinone 8 [boundary] <-> Menaquinone 8 [cytosol]

120. NADH dehydrogenase (menaquinone-8 & 3 protons) (periplasm), EC 1.6.5.3
   NADH [cytosol] + 4 H+ [cytosol] + Menaquinone 8 [cytosol] -> NAD [cytosol] + Menaquinol 8 [cytosol] + 3 H+ [extracellularC]

121. NADH dehydrogenase (menaquinone-8 & 2 protons), EC 1.6.5.3
   NADH [cytosol] + 3 H+ [cytosol] + Menaquinone 8 [cytosol] -> NAD [cytosol] + Menaquinol 8 [cytosol] + 2 H+ [extracellularC]

122. t_Ubiquinone-8
   Ubiquinone-8 [boundary] <-> Ubiquinone-8 [cytosol]

123. t_2-Oxobutyrate
   2-Oxobutyrate [boundary] <-> 2-Oxobutyrate [cytosol]

124. t_Glycerol-3-phosphate
   Glycerol-3-phosphate [boundary] <-> Glycerol-3-phosphate [cytosol]

125. t_H+
   H+ [boundary] <-> H+ [cytosol]

126. t_Nicotinamide ribonucleotide
   Nicotinamide ribonucleotide [boundary] <-> Nicotinamide ribonucleotide [cytosol]

127. t_PAN
   PAN [boundary] <-> PAN [cytosol]

128. t_Pyridoxal phosphate
   Pyridoxal phosphate [boundary] <-> Pyridoxal phosphate [cytosol]

129. t_Zn2+
   Zn2+ [boundary] <-> Zn2+ [cytosol]

130. t_1,2-Diacyl-sn-glycerol dioctadecanoyl
   1,2-Diacyl-sn-glycerol dioctadecanoyl [boundary] <-> 1,2-Diacyl-sn-glycerol dioctadecanoyl [cytosol]

131. t_meso-2,6-Diaminopimelate
   meso-2,6-Diaminopimelate [boundary] <-> meso-2,6-Diaminopimelate [cytosol]

132. t_L-Serine
   L-Serine [boundary] <-> L-Serine [cytosol]

133. t_D-Fructose
   D-Fructose [boundary] <-> D-Fructose [cytosol]

134. t_D-Mannose
   D-Mannose [boundary] <-> D-Mannose [cytosol]

135. t_beta D-Galactose
   beta D-Galactose [boundary] <-> beta D-Galactose [cytosol]

136. t_L-Fucose
   L-Fucose [boundary] <-> L-Fucose [cytosol]

137. t_Starch
   Starch [boundary] <-> Starch [cytosol]

138. t_octanoate
   octanoate [boundary] <-> octanoate [cytosol]

139. t_Melibiose
   Melibiose [boundary] <-> Melibiose [cytosol]

140. t_Amylose
   Amylose [boundary] <-> Amylose [cytosol]

141. t_Raffinose_Melitose
   Melitose [boundary] <-> Melitose [cytosol]

142. t_Isovaleric_acid
   Isovaleric acid [boundary] <-> Isovaleric acid [cytosol]

143. t_H2O2
   H2O2 [boundary] <-> H2O2 [cytosol]

144. NADH dehydrogenase (ubiquinone-8 & 3 protons) (periplasm), EC 1.6.5.3
   NADH [cytosol] + 4 H+ [cytosol] + Ubiquinone-8 [cytosol] -> NAD [cytosol] + Ubiquinol-8 [cytosol] + 3 H+ [extracellularC]

145. NADH:ubiquinone oxidoreductase, EC 1.6.5.3, 1.6.99.3
   QH2 [cytosol] -> Q [cytosol] + 2 H+ [extracellularC]

146. NADH dehydrogenase (ubiquinone-8 & 4 protons), EC 1.6.5.3
   NADH [cytosol] + 5 H+ [cytosol] + Ubiquinone-8 [cytosol] -> NAD [cytosol] + Ubiquinol-8 [cytosol] + 4 H+ [extracellularC]

147. NADH dehydrogenase (methylmenaquinone-7 & 4 protons), EC 1.6.5.3
   NADH [cytosol] + 5 H+ [cytosol] + methylmenaquinone 7 [cytosol] -> NAD [cytosol] + methymenaquinol 7 [cytosol] + 4 H+ [extracellularC]

148. NADH dehydrogenase (ubiquinone-8 & 3.5 protons), EC 1.6.5.3
   NADH [cytosol] + 4.5 H+ [cytosol] + Ubiquinone-8 [cytosol] -> NAD [cytosol] + Ubiquinol-8 [cytosol] + 3.5 H+ [extracellularC]

149. t_Sulfite
   Sulfite [boundary] <-> Sulfite [cytosol]

Subsystem: Transport